Organism: Christiangramia echinicola. Proteins placed by automatic annotation (unreviewed entries).

Sub-pathway: 2-amino-4-hydroxy-6-hydroxymethyl-7,8-dihydropteridine diphosphate from 7,8-dihydroneopterin triphosphate
Step 3 of 4: dihydroneopterin aldolase (EC 4.1.2.25). Genes: SAMN04488552_1514 (A0A1H1MZE0)
  7,8-dihydroneopterin = 6-hydroxymethyl-7,8-dihydropterin + glycolaldehyde [RHEA:10540]

Sub-pathway: 5,6,7,8-tetrahydrofolate from 7,8-dihydrofolate
Step 1 of 1: dihydrofolate reductase (EC 1.5.1.3). Genes: SAMN04488552_0876 (A0A1H1LLQ3)
  (6S)-5,6,7,8-tetrahydrofolate + NADP(+) = 7,8-dihydrofolate + NADPH + H(+) [RHEA:15009]

Not placed at a step:
Other members. Genes: SAMN04488552_0903 (A0A1H1LNA8)

Pathway: tetrahydrofolate biosynthesis (cofactor biosynthesis) in Christiangramia echinicola.
